Pyridoxal phosphate biosynthesis in Plesiomonas shigelloides MS-17-188

Genome GCF_003019855.1 (Gammaproteobacteria); 6 of 8 orthologous groups present.

- PdxB, 4-phosphoerythronate dehydrogenase (COG1052; EC 1.1.1.290): C7R88_RS01205 (WP_218279053.1, 346 aa), C7R88_RS03315 (WP_010863514.1, 330 aa)
  4-phospho-D-erythronate + NAD(+) = (R)-3-hydroxy-2-oxo-4-phosphooxybutanoate + NADH + H(+)
- dxs, Deoxyxylulose-5-phosphate synthase (COG1154; EC 2.2.1.7): C7R88_RS14955 (WP_106911946.1, 634 aa)
  D-glyceraldehyde 3-phosphate + pyruvate + H(+) = 1-deoxy-D-xylulose 5-phosphate + CO2
- pdxA, 4-hydroxy-L-threonine phosphate dehydrogenase PdxA (COG1995; EC 1.1.1.262): C7R88_RS12755 (WP_106911758.1, 331 aa)
  4-(phosphooxy)-L-threonine + NAD(+) = 3-amino-2-oxopropyl phosphate + CO2 + NADH
- pdxJ, Pyridoxine 5'-phosphate synthase PdxJ (COG0854; EC 2.6.99.2): C7R88_RS14595 (WP_106911923.1, 243 aa)
  3-amino-2-oxopropyl phosphate + 1-deoxy-D-xylulose 5-phosphate = pyridoxine 5'-phosphate + phosphate + 2 H2O + H(+)
- pdxK, Pyridoxal/pyridoxine/pyridoxamine kinase (COG2240; EC 2.7.1.35): C7R88_RS13960 (WP_010864513.1, 285 aa)
  pyridoxal + ATP = pyridoxal 5'-phosphate + ADP + H(+)
- pdxH, Pyridoxine/pyridoxamine 5'-phosphate oxidase (COG0259; EC 1.4.3.5): C7R88_RS08070 (WP_010862482.1, 217 aa)
  (1) pyridoxamine 5'-phosphate + O2 + H2O = pyridoxal 5'-phosphate + H2O2 + NH4(+). (2) pyridoxine 5'-phosphate + O2 = pyridoxal 5'-phosphate + H2O2
Not found in this genome: SNZ1 (COG0214), SNZ2 (COG0311)
